One subsystem of AGORA2 Bosea thiooxidans DSM 9653, a genome-scale metabolic model of Bosea thiooxidans DSM 9653, version 2.01: 4 reactions and 10 genes.

1. Aminobutyraldehyde Dehydrogenase, EC 1.2.1.-, 1.2.1.19, 1.2.1.3
   4-Aminobutanal + Water + Nicotinamide adenine dinucleotide => 4-Aminobutanoate + 2 proton + Nicotinamide adenine dinucleotide - reduced  (cytosol)
   Genes: B5Y19_RS15730 or B5Y19_RS23505 or B5Y19_RS20860 or B5Y19_RS05455 or B5Y19_RS21415 or B5Y19_RS22300 or B5Y19_RS21665

2. 4-Aminobutyraldehyde:nad[c]+ oxidoreductase, EC 1.2.1.3
   4-Aminobutanal + Water + Nicotinamide adenine dinucleotide phosphate <=> 4-Aminobutanoate + 2 proton + Nicotinamide adenine dinucleotide phosphate - reduced  (cytosol)
   Genes: B5Y19_RS05455 or B5Y19_RS20860 or B5Y19_RS23505 or B5Y19_RS15730 or B5Y19_RS21665 or B5Y19_RS22300 or B5Y19_RS21415

3. Beta-Aminopropion Aldehyde:NAD+ Oxidoreductase
   beta-Aminopropion aldehyde + Water + Nicotinamide adenine dinucleotide => beta-alanine + 2 proton + Nicotinamide adenine dinucleotide - reduced  (cytosol)
   Genes: B5Y19_RS21415 or B5Y19_RS22300 or B5Y19_RS21665 or B5Y19_RS15730 or B5Y19_RS23505 or B5Y19_RS20860 or B5Y19_RS05455

4. B-alanine-pyruvate aminotransferase, EC 2.6.1.18
   beta-alanine + Pyruvate <=> L-alanine + 3-oxopropanoate  (cytosol)
   Genes: B5Y19_RS17300 or B5Y19_RS21535 or B5Y19_RS08880

Genes: B5Y19_RS15730, B5Y19_RS23505, B5Y19_RS20860, B5Y19_RS05455, B5Y19_RS21415, B5Y19_RS22300, B5Y19_RS21665, B5Y19_RS17300, B5Y19_RS21535, B5Y19_RS08880

Subsystem: Beta-alanine metabolism